Chlorocyclohexane and chlorobenzene degradation - Chelativorans sp. AA-79
KEGG pathway chea00361
Organism: Chelativorans sp. AA-79 (Prokaryotes > Bacteria > Alphaproteobacteria > Chelativorans)
Genes are placed on KEGG's reference pathway by orthology. The organism may not use every step.
Class: Metabolism > Xenobiotics biodegradation and metabolism

Reactions
- 2-Chloromaleylacetate => 2-Maleylacetate. 2-Chloromaleylacetate + NADH <=> 2-Maleylacetate + NAD+ + Cl- (R05355, EC 1.3.1.32). Catalysed by maleylacetate reductase: PVE73_09125.
- Benzene-1,2,4-triol => 2-Maleylacetate. Benzene-1,2,4-triol + Oxygen <=> 2-Maleylacetate (R03891, EC 1.13.11.37). Catalysed by hydroxyquinol 1,2-dioxygenase: PVE73_09135.
- 2,5-Dichloro-carboxymethylenebut-2-en-4-olide => 2,5-Dichloro-4-oxohex-2-enedioate. 2,5-Dichloro-carboxymethylenebut-2-en-4-olide + H2O <=> 2,5-Dichloro-4-oxohex-2-enedioate (R06835, EC 3.1.1.45). Catalysed by carboxymethylenebutenolidase: PVE73_10760.
- 2,5-Dichloro-4-oxohex-2-enedioate => 2-Chloro-3-oxoadipate. 2,5-Dichloro-4-oxohex-2-enedioate + 2 NADH + 2 H+ <=> 2-Chloro-3-oxoadipate + Hydrochloric acid + 2 NAD+ (R06848, EC 1.3.1.32). Catalysed by maleylacetate reductase: PVE73_09125.
- Chloroacetic acid => Glycolate. Chloroacetic acid + H2O <=> Glycolate + Hydrochloric acid (R05287, EC 3.8.1.2). Catalysed by 2-haloacid dehalogenase: PVE73_16865, PVE73_17130.
- cis-2-Chloro-4-carboxymethylenebut-2-en-1,4-olide => 2-Chloromaleylacetate. cis-2-Chloro-4-carboxymethylenebut-2-en-1,4-olide + H2O <=> 2-Chloromaleylacetate (R05511, EC 3.1.1.45). Catalysed by carboxymethylenebutenolidase: PVE73_10760.
- trans-4-Carboxymethylenebut-2-en-4-olide => 2-Maleylacetate. trans-4-Carboxymethylenebut-2-en-4-olide + H2O <=> 2-Maleylacetate (R06838, EC 3.1.1.45). Catalysed by carboxymethylenebutenolidase: PVE73_10760.
- cis-4-Carboxymethylenebut-2-en-4-olide => 2-Maleylacetate. cis-4-Carboxymethylenebut-2-en-4-olide + H2O <=> 2-Maleylacetate (R03893, EC 3.1.1.45). Catalysed by carboxymethylenebutenolidase: PVE73_10760.
- Protoanemonin => cis-Acetylacrylate. Protoanemonin + H2O <=> cis-Acetylacrylate (R05510, EC 3.1.1.45). Catalysed by carboxymethylenebutenolidase: PVE73_10760.
- 4-Chlorocatechol => 5-Chloro-2-hydroxymuconic semialdehyde. 4-Chlorocatechol + Oxygen <=> 5-Chloro-2-hydroxymuconic semialdehyde (R05406, EC 1.13.11.2). Catalysed by catechol 2,3-dioxygenase: PVE73_12385.
- 2,3,5-Trichlorodienelactone => 2,3,5-Trichloromaleylacetate. 2,3,5-Trichlorodienelactone + H2O <=> 2,3,5-Trichloromaleylacetate (R09136, EC 3.1.1.45). Catalysed by carboxymethylenebutenolidase: PVE73_10760.
- 2,3,5-Trichloromaleylacetate => 2,4-Dichloro-3-oxoadipate. 2,3,5-Trichloromaleylacetate + 2 NADH + 2 H+ <=> 2,4-Dichloro-3-oxoadipate + 2 NAD+ + Hydrochloric acid (R09137, EC 1.3.1.32). Catalysed by maleylacetate reductase: PVE73_09125.
- 2,3,5-Trichloromaleylacetate => 2,4-Dichloro-3-oxoadipate. 2,3,5-Trichloromaleylacetate + 2 NADPH + 2 H+ <=> 2,4-Dichloro-3-oxoadipate + 2 NADP+ + Hydrochloric acid (R09138, EC 1.3.1.32). Catalysed by maleylacetate reductase: PVE73_09125.
